A KEGG organism pathway
Organism: Brachybacterium saurashtrense (Prokaryotes > Bacteria > Actinomycetota > Brachybacterium)
Genes are placed on KEGG's reference pathway by orthology. The organism may not use every step.

Reaction sequence 1:
1) L-Serine <=> O-Acetyl-L-serine. L-Serine + Acetyl-CoA <=> O-Acetyl-L-serine + CoA (R00586, EC 2.3.1.30). Catalysed by serine O-acetyltransferase: cysE (DWV08_03430).
2) O-Acetyl-L-serine + Hydrogen sulfide => L-Cysteine. O-Acetyl-L-serine + Hydrogen sulfide <=> L-Cysteine + Acetate (R00897, EC 2.5.1.47). Catalysed by cysteine synthase: DWV08_12860, cysK (DWV08_03425).

Reaction sequence 2 (genes listed for only part of it):
1) L-Aspartate => 4-Phospho-L-aspartate. ATP + L-Aspartate <=> ADP + 4-Phospho-L-aspartate (R00480, EC 2.7.2.4). Catalysed by aspartate kinase: DWV08_11825.
2) 4-Phospho-L-aspartate => L-Aspartate 4-semialdehyde. L-Aspartate 4-semialdehyde + Orthophosphate + NADP+ <=> 4-Phospho-L-aspartate + NADPH + H+ (R02291, EC 1.2.1.11). Catalysed by aspartate-semialdehyde dehydrogenase: DWV08_11820.
3) L-Aspartate 4-semialdehyde <=> L-Homoserine. L-Homoserine + NAD+ <=> L-Aspartate 4-semialdehyde + NADH + H+ (R01773, EC 1.1.1.3). Catalysed by homoserine dehydrogenase: DWV08_07090. Alternatively: L-Homoserine + NADP+ <=> L-Aspartate 4-semialdehyde + NADPH + H+ (R01775, EC 1.1.1.3). Catalysed by homoserine dehydrogenase: DWV08_07090.
4) L-Homoserine <=> O-Succinyl-L-homoserine. Succinyl-CoA + L-Homoserine <=> CoA + O-Succinyl-L-homoserine (R01777, EC 2.3.1.46). Catalysed by homoserine O-acetyltransferase/O-succinyltransferase: DWV08_04655.
5) O-Succinyl-L-homoserine => L-Cystathionine. Reaction R03260. No gene is listed for this step.
6) From the product of step 3: L-Homoserine => O-Phospho-L-homoserine. ATP + L-Homoserine <=> ADP + O-Phospho-L-homoserine (R01771, EC 2.7.1.39). Catalysed by homoserine kinase: DWV08_07080.
7) O-Phospho-L-homoserine => L-Cystathionine. Reaction R13363. No gene is listed for this step.
8) L-Cystathionine => L-Homocysteine. L-Cystathionine + H2O <=> L-Homocysteine + Ammonia + Pyruvate (R01286, EC 4.4.1.13). Catalysed by cysteine-S-conjugate beta-lyase: DWV08_01350.
9) L-Homocysteine => L-Methionine. 5-Methyltetrahydropteroyltri-L-glutamate + L-Homocysteine <=> Tetrahydropteroyltri-L-glutamate + L-Methionine (R04405, EC 2.1.1.14). Catalysed by 5-methyltetrahydropteroyltriglutamate--homocysteine methyltransferase: DWV08_02215, DWV08_03470.

Reaction sequence 3 (genes listed for only part of it):
1) L-Methionine => S-Adenosyl-L-methionine. Orthophosphate + Diphosphate + S-Adenosyl-L-methionine <=> ATP + L-Methionine + H2O (R00177, EC 2.5.1.6). Catalysed by S-adenosylmethionine synthetase: DWV08_04900.
2) S-Adenosyl-L-methionine => S-Adenosyl-L-homocysteine. Reaction R10404. No gene is listed for this step.
3) S-Adenosyl-L-homocysteine => S-Ribosyl-L-homocysteine. S-Adenosyl-L-homocysteine + H2O <=> S-Ribosyl-L-homocysteine + Adenine (R00194, EC 3.2.2.9). Catalysed by adenosylhomocysteine nucleosidase: mtnN (DWV08_00600).
4) S-Ribosyl-L-homocysteine => L-Homocysteine. S-Ribosyl-L-homocysteine <=> (S)-4,5-Dihydroxypentane-2,3-dione + L-Homocysteine (R01291, EC 4.4.1.21). Catalysed by S-ribosylhomocysteine lyase: DWV08_03985.
5) L-Homocysteine => L-Cystathionine. Reaction R10305. No gene is listed for this step.
6) L-Cystathionine <=> L-Cysteine. Reaction R01001. No gene is listed for this step.

Further reactions:
* 5'-Methylthioadenosine => 5-Methylthio-D-ribose. 5'-Methylthioadenosine + H2O <=> Adenine + 5-Methylthio-D-ribose (R01401, EC 3.2.2.9). Catalysed by adenosylhomocysteine nucleosidase: mtnN.
* 5'-Methylthioadenosine => S-Methyl-5-thio-D-ribose 1-phosphate. 5'-Methylthioadenosine + Orthophosphate <=> Adenine + S-Methyl-5-thio-D-ribose 1-phosphate (R01402, EC 2.4.2.28). Catalysed by purine-nucleoside/S-methyl-5'-thioadenosine phosphorylase / adenosine deaminase: pgeF (DWV08_02700).
* Methanethiol => L-Methionine. O-Acetyl-L-homoserine + Methanethiol <=> L-Methionine + Acetate (R00651, EC 2.5.1.49). Catalysed by O-acetylhomoserine (thiol)-lyase: DWV08_11090, DWV08_06195, DWV08_10445.
* L-Homocysteine => L-Methionine. Betaine + L-Homocysteine <=> N,N-Dimethylglycine + L-Methionine (R02821, EC 2.1.1.5). Catalysed by betaine-homocysteine S-methyltransferase: DWV08_16395.
* L-Homoserine => O-Acetyl-L-homoserine. Acetyl-CoA + L-Homoserine <=> CoA + O-Acetyl-L-homoserine (R01776, EC 2.3.1.31). Catalysed by homoserine O-acetyltransferase/O-succinyltransferase: DWV08_04655.
* O-Acetyl-L-homoserine => L-Homocysteine. O-Acetyl-L-homoserine + Hydrogen sulfide <=> L-Homocysteine + Acetate (R01287, EC 2.5.1.49). Catalysed by O-acetylhomoserine (thiol)-lyase: DWV08_11090, DWV08_06195, DWV08_10445.
* O-Acetyl-L-homoserine => L-Homocysteine. O-Acetyl-L-homoserine + Thiosulfate + Thioredoxin + H+ <=> L-Homocysteine + Sulfite + Thioredoxin disulfide + Acetate (R02026). Catalysed by O-acetylhomoserine (thiol)-lyase: DWV08_11090, DWV08_06195, DWV08_10445.
* 2-Oxobutanoate <=> (S)-2-Aminobutanoate. (S)-2-Aminobutanoate + 2-Oxoglutarate <=> 2-Oxobutanoate + L-Glutamate (R10991, EC 2.6.1.42). Catalysed by branched-chain amino acid aminotransferase: DWV08_06810.
* L-Cysteine <=> Pyruvate. L-Cysteine + H2O <=> Hydrogen sulfide + Pyruvate + Ammonia (R00782, EC 4.4.1.13). Catalysed by cysteine-S-conjugate beta-lyase: DWV08_01350.
* 3-Sulfino-L-alanine => 3-Sulfinylpyruvate. 3-Sulfino-L-alanine + 2-Oxoglutarate <=> 3-Sulfinylpyruvate + L-Glutamate (R02619, EC 2.6.1.1). Catalysed by aspartate aminotransferase: DWV08_09500.
* Mercaptopyruvate => 3-Mercaptolactate. 3-Mercaptolactate + NAD+ <=> Mercaptopyruvate + NADH + H+ (R03104, EC 1.1.1.27). Catalysed by L-lactate dehydrogenase: DWV08_11560.
* Mercaptopyruvate => Pyruvate. Mercaptopyruvate + Thioredoxin <=> Hydrogen sulfide + Pyruvate + Thioredoxin disulfide (R03105, EC 2.8.1.2). Catalysed by thiosulfate/3-mercaptopyruvate sulfurtransferase: DWV08_15825, DWV08_00580.
* L-Cysteine <=> Mercaptopyruvate. L-Cysteine + 2-Oxoglutarate <=> Mercaptopyruvate + Glutamate (R00896, EC 2.6.1.1). Catalysed by aspartate aminotransferase: DWV08_09500.
* L-Cysteate <=> 3-Sulfopyruvate. L-Cysteate + 2-Oxoglutarate <=> 3-Sulfopyruvate + L-Glutamate (R02433, EC 2.6.1.1). Catalysed by aspartate aminotransferase: DWV08_09500.
* L-Cystine => Thiocysteine. L-Cystine + H2O <=> Pyruvate + Ammonia + Thiocysteine (R02408, EC 4.4.1.13). Catalysed by cysteine-S-conjugate beta-lyase: DWV08_01350.
* L-Serine => Dehydroalanine. L-Serine <=> Dehydroalanine + H2O (R00590, EC 4.3.1.17). Catalysed by L-serine dehydratase: DWV08_03560.
* O-Phospho-L-serine <=> 3-Phosphonooxypyruvate. O-Phospho-L-serine + 2-Oxoglutarate <=> 3-Phosphonooxypyruvate + L-Glutamate (R04173, EC 2.6.1.52). Catalysed by phosphoserine aminotransferase: DWV08_04140.
* 3-Phosphonooxypyruvate <=> 3-Phospho-D-glycerate. 3-Phospho-D-glycerate + NAD+ <=> 3-Phosphonooxypyruvate + NADH + H+ (R01513, EC 1.1.1.95). Catalysed by D-3-phosphoglycerate dehydrogenase / 2-oxoglutarate reductase: DWV08_06820.
* O-Phospho-L-serine => L-Cysteine. O-Phospho-L-serine + Hydrogen sulfide <=> L-Cysteine + Orthophosphate (R07274, EC 2.5.1.47). Catalysed by cysteine synthase: DWV08_12860, cysK.

The pathway described above: Cysteine and methionine metabolism - Brachybacterium saurashtrense
KEGG pathway bsau00270
Class: Metabolism > Amino acid metabolism

Cysteine and methionine are sulfur-containing amino acids. Cysteine is synthesized from serine through different pathways in different organism groups. In bacteria and plants, cysteine is converted from serine (via acetylserine) by transfer of hydrogen sulfide. In animals, methionine-derived homocysteine is used as sulfur source and its condensation product with serine (cystathionine) is converted to cysteine. Cysteine is metabolized to pyruvate in multiple routes. Methionine is an essential amino acid, which animals cannot synthesize. In bacteria and plants, methionine is synthesized from aspartate. S-Adenosylmethionine (SAM), synthesized from methionine and ATP, is a methyl group donor in many important transfer reactions including DNA methylation for regulation of gene expression. SAM may also be used to regenerate methionine in the methionine salvage pathway.

Modules complete in this genome:
* Cysteine biosynthesis, serine => cysteine (M00021)
